Phenylalanine metabolism in Limnobacter thiooxidans
Subsystem of Limnobacter_thiooxidans (zimmermann-kogadeeva-group/Practical_Metabolic_modelling), a genome-scale metabolic model of Limnobacter thiooxidans. It holds 4 reactions and 3 genes.
The model file names no subsystems; reactions are grouped by the subsystem or pathway that their identifiers have in BiGG, VMH, KEGG or MetaCyc, so a group may be only a fragment of its pathway.

reaction | equation | compartment | EC | gene rule | PMID
PHACOAOR: Phenylacetyl-CoA oxygenase/reductase | Hydrogen + O2 + Phenylacetyl-CoA → 1,2-Dihydroxy-1,2-dihydrophenylacetyl-CoA | cytosol | - | contig_1_1891 | -
PHET: D Amino acid dehydrogenase  phe D | FAD + H2O + D-phenylalanine + 2 H+ → FADH2 + Ammonium + Phenylpyruvate | cytosol | - | contig_1_502 | -
PHYCBOXL: L-Phenylalanine carboxy-lyase | H+ + L-Phenylalanine → CO2 + Phenethylamine | cytosol | 4.1.1.28, 4.1.1.53 | - | -
PEAMNO: Phenethylamine oxidase | H2O + O2 + Phenethylamine → Hydrogen peroxide + Ammonium + Phenylacetaldehyde | cytosol | 1.4.3.21, 1.4.3.22, 1.4.3.4, 1.4.3.6 | contig_1_652 | -